Tryptophan metabolism - Bacterioplanes sanyensis
KEGG pathway bsan00380
Organism: Bacterioplanes sanyensis (Prokaryotes > Bacteria > other Gammaproteobacteria > Bacterioplanes)
Genes are placed on KEGG's reference pathway by orthology. The organism may not use every step.
Class: Metabolism > Amino acid metabolism

## Reactions
  3-Hydroxyanthranilate => Cinnavalininate. 2 3-Hydroxyanthranilate + 4 Oxygen <=> Cinnavalininate + 2 Superoxide + 2 Hydrogen peroxide + 2 H+ (R02670, EC 1.11.1.21). Catalysed by catalase-peroxidase: katG (CHH28_00635).
  Indole-3-acetaldehyde => Indole-3-acetate. Indole-3-acetaldehyde + NAD+ + H2O <=> Indole-3-acetate + NADH + H+ (R02678, EC 1.2.1.3). Catalysed by aldehyde dehydrogenase (NAD+): CHH28_00815.
  (Indol-3-yl)acetamide => Indole-3-acetate. (Indol-3-yl)acetamide + H2O <=> Indole-3-acetate + Ammonia (R03096, EC 3.5.1.4). Catalysed by amidase: CHH28_12345.
  3-Hydroxykynurenamine => 4,8-Dihydroxyquinoline. 3-Hydroxykynurenamine + Oxygen <=> 4,8-Dihydroxyquinoline + Ammonia + Hydrogen peroxide (R04907, EC 1.4.3.4). Catalysed by monoamine oxidase: CHH28_02305.
  2-Oxoadipate => Glutaryl-CoA. 2-Oxoadipate + CoA + NAD+ <=> Glutaryl-CoA + CO2 + NADH + H+ (R01933, EC 1.2.1.-). Catalysed by dihydrolipoyl dehydrogenase: CHH28_08075, lpdA (CHH28_15625); 2-oxoglutarate dehydrogenase E2 component (dihydrolipoamide succinyltransferase): CHH28_15630.
  Crotonoyl-CoA => (S)-3-Hydroxybutanoyl-CoA. (S)-3-Hydroxybutanoyl-CoA <=> Crotonoyl-CoA + H2O (R03026, EC 4.2.1.17). Catalysed by 3-hydroxyacyl-CoA dehydrogenase / enoyl-CoA hydratase / 3-hydroxybutyryl-CoA epimerase: CHH28_09885; 3-hydroxyacyl-CoA dehydrogenase / enoyl-CoA hydratase / 3-hydroxybutyryl-CoA epimerase / enoyl-CoA isomerase: CHH28_16105.
  (S)-3-Hydroxybutanoyl-CoA => Acetoacetyl-CoA. (S)-3-Hydroxybutanoyl-CoA + NAD+ <=> Acetoacetyl-CoA + NADH + H+ (R01975, EC 1.1.1.35). Catalysed by 3-hydroxyacyl-CoA dehydrogenase / enoyl-CoA hydratase / 3-hydroxybutyryl-CoA epimerase: CHH28_09885; 3-hydroxyacyl-CoA dehydrogenase / enoyl-CoA hydratase / 3-hydroxybutyryl-CoA epimerase / enoyl-CoA isomerase: CHH28_16105.
  Acetoacetyl-CoA => Acetyl-CoA. 2 Acetyl-CoA <=> CoA + Acetoacetyl-CoA (R00238, EC 2.3.1.9). Catalysed by acetyl-CoA C-acetyltransferase: CHH28_02350, CHH28_07755, CHH28_09880, CHH28_10515, CHH28_16600.
  5-Hydroxykynurenamine => 4,6-Dihydroxyquinoline. 5-Hydroxykynurenamine + H2O + Oxygen <=> 4,6-Dihydroxyquinoline + Ammonia + Hydrogen peroxide + H2O (R04908, EC 1.4.3.4). Catalysed by monoamine oxidase: CHH28_02305.
  Serotonin => 5-Hydroxyindoleacetaldehyde. Serotonin + H2O + Oxygen <=> 5-Hydroxyindoleacetaldehyde + Ammonia + Hydrogen peroxide (R02908, EC 1.4.3.4). Catalysed by monoamine oxidase: CHH28_02305.
  5-Hydroxyindoleacetaldehyde => 5-Hydroxyindoleacetate. 5-Hydroxyindoleacetaldehyde + NAD+ + H2O <=> 5-Hydroxyindoleacetate + H+ + NADH (R04903, EC 1.2.1.3). Catalysed by aldehyde dehydrogenase (NAD+): CHH28_00815.
  Tryptamine => Indole-3-acetaldehyde. Tryptamine + H2O + Oxygen <=> Indole-3-acetaldehyde + Ammonia + Hydrogen peroxide (R02173, EC 1.4.3.4). Catalysed by monoamine oxidase: CHH28_02305.
